Galactose metabolism in Streptomyces echinatus

Class: Carbohydrate metabolism. Proteins placed by automatic annotation (unreviewed entries).

Member: galactokinase (EC 2.7.1.6). Genes: galK (FHS34_003467, A0A7W9URX3)
  alpha-D-galactose + ATP = alpha-D-galactose 1-phosphate + ADP + H(+) [RHEA:13553]
Member: UDP-glucose--hexose-1-phosphate uridylyltransferase (EC 2.7.7.12). Genes: FHS34_003465 (A0A7W9PVG8)
  alpha-D-galactose 1-phosphate + UDP-alpha-D-glucose = alpha-D-glucose 1-phosphate + UDP-alpha-D-galactose [RHEA:13989]
Member: UDP-glucose 4-epimerase (EC 5.1.3.2). Genes: FHS34_000027 (A0A7W9PNX9), FHS34_003466 (A0A7W9PV63), FHS34_005029 (A0A7W9PYT6)
  UDP-alpha-D-glucose = UDP-alpha-D-galactose [RHEA:22168]
